Apoptosis - fly - Cyphomyrmex costatus
KEGG pathway ccoa04214
Organism: Cyphomyrmex costatus (Eukaryotes > Animals > Insects > Hymenoptera)
Genes are placed on KEGG's reference pathway by orthology. The organism may not use every step.
Only part of this genome's gene assignments is listed here.
Class: Cellular Processes > Cell growth and death

Apoptosis, or programmed cell death, is a critical factor in homeostasis in all multicellular organisms, playing a crucial role in removing excess unwanted cells without stimulation of an immune response. Caspases are the central components of the apoptotic response. In Drosophila, Dark promotes activation of the initiator caspase Dronc. Drosophila inhibitor of apoptosis protein 1 (DIAP1) inhibits Dronc and the effector caspases Drice and Dcp-1. RHG family proteins such as Rpr, Hid, Grim, Sickle, and Jafrac-2 promote cell death, in part by disrupting DIAP1's ability to inhibit caspase activity. Proapoptotic proteins such as caspases and RHG proteins are regulated through multiple pathways. The Drosophila steroid hormone ecdysone mediates cell death by controling the up-regulation of a number of proapoptotic genes. Cytotoxic stress such as DNA damage can activate P53, which in turn induces the expression of RHG genes. Eiger can initiate cell death through an IAP-sensitive cell death pathway via JNK signaling. Hid, a member of the RHG family, is negatively regulated by the epidermal growth factor (EGF) receptor-dependent survival signaling and positively regulated by the tumor suppressors Hippo, Salvador, and Warts.

Interactions and regulation (reference wiring, genes placed by orthology):
  108771797 [BR-C] induces expression of Dronc.
  108780054 [EIF2AK3] activates crc.
  108779435 [APAF1] activates Dronc.
  Egfr activates Ras85D.
  Ras85D activates Raf.
  Raf activates rl.
  Traf4 activates Ask1.
  Ask1 indirectly activates bsk.
  bsk activates Jra and kay by phosphorylation.
  kay induces expression of 108780046 [DUSP10].
  108780046 [DUSP10] inhibits bsk.
  Jra induces expression of 108780046 [DUSP10].
  wgn activates 108781077 [TRAF6].
  108781077 [TRAF6] activates the complex of Tab2 + 108772421 [MAP3K7].
  108772421 [MAP3K7] activates 108782872 [MAP2K7] by phosphorylation.
  108782872 [MAP2K7] activates bsk by phosphorylation.

Genes:
  bic (108774187): nascent polypeptide-associated complex subunit beta [K01527]
  108779435: apoptotic protease-activating factor [K02084]
  108771797: broad-complex core protein [K02174]
  108781077: TNF receptor-associated factor 6 [K03175; EC 2.3.2.27]
  eIF5 (108776995): translation initiation factor 5 [K03262]
  108772469: peroxiredoxin 2/4 [K03386; EC 1.11.1.24]
  Egfr (108781142): epidermal growth factor receptor [K04361; EC 2.7.10.1]
  Raf (108782331): serine/threonine-protein kinase B-raf isoform X1 [K04365; EC 2.7.11.1]
  rl (108781516): mitogen-activated protein kinase 1 [K04371; EC 2.7.11.24]
  crc (108775541): cyclic AMP-dependent transcription factor ATF-4 [K04374]
  Tab2 (108777445): TAK1-binding protein 2 [K04404]
  hpo (108776205): serine/threonine-protein kinase 3 isoform X1 [K04412]
  Ask1 (108771747): mitogen-activated protein kinase kinase kinase 15 [K04426; EC 2.7.11.25]
  108772421: mitogen-activated protein kinase kinase kinase 7-like [K04427; EC 2.7.11.25]
  108782872: dual specificity mitogen-activated protein kinase kinase 7-like [K04431; EC 2.7.12.2]
  bsk (108782854): stress-activated protein kinase JNK [K04440; EC 2.7.11.24]
  Jra (108773251): transcription factor AP-1 [K04448]
  AIF (108779592): apoptosis-inducing factor 1 [K04727; EC 1.-.-.-]
  tefu (108777499): serine-protein kinase ATM [K04728; EC 2.7.11.1]
  Tspo (108780181): translocator protein [K05770]
  Marf (108781243): mitofusin 2 [K06030; EC 3.6.5.-]
  108780892: serine/threonine-protein kinase ATR-like [K06640; EC 2.7.11.1]
  108778105: lamin B [K07611]
  Ras85D (108775688): GTPase KRas [K07827]
  Miro (108779034): mitochondrial Rho GTPase 1 [K07870; EC 3.6.5.-]
  HtrA2 (108777562): HtrA serine peptidase 2 [K08669; EC 3.4.21.108]
  wts (108773371): serine/threonine-protein kinase Warts [K08791; EC 2.7.11.1]
  108780054: eukaryotic translation initiation factor 2-alpha kinase-like [K08860; EC 2.7.11.1]
  kay (108780672): fos-like antigen, invertebrate [K09031]
  108773062: E74-like factor 1/2/4 [K09428]
  Traf4 (108781517): TNF receptor-associated factor 4 [K09848]
  Bruce (108775661): baculoviral IAP repeat-containing protein 6 (apollon) [K10586; EC 2.3.2.23]
  wgn (108776852): wengen [K16679]
  108782098: scaffold protein salvador [K16686]
  Drp1 (108783235): dynamin 1-like protein [K17065; EC 3.6.5.5]
  Dronc (108772788): caspase Dronc [K20009; EC 3.4.22.-]
  108780046: dual specificity protein phosphatase 10 [K20216; EC 3.1.3.16, 3.1.3.48]
  Parp1 (108772521): poly [ADP-ribose] polymerase 1 [K24070; EC 2.4.2.30]
